Ribosome 30S subunit in Syntrophotalea carbinolica DSM 2380

Genome GCF_000012885.1 (Thermodesulfobacteriota); 21 of 21 orthologous groups present.

- RpsA, Ribosomal protein S1 (COG0539): PCAR_RS10415 (WP_011341627.1, 573 aa), PCAR_RS14540 (WP_011342451.1, 399 aa)
- RpsB, Ribosomal protein S2 (COG0052): PCAR_RS10610 (WP_011341667.1, 267 aa)
- RpsC, Ribosomal protein S3 (COG0092): PCAR_RS04315 (WP_011340409.1, 210 aa)
- RpsD, Ribosomal protein S4 or related protein (COG0522): PCAR_RS04405 (WP_011340429.1, 209 aa)
- RpsE, Ribosomal protein S5 (COG0098): PCAR_RS04365 (WP_011340420.1, 163 aa)
- RpsF, Ribosomal protein S6 (COG0360): PCAR_RS11015 (WP_011341750.1, 115 aa)
- RpsG, Ribosomal protein S7 (COG0049): PCAR_RS04265 (WP_011340399.1, 156 aa)
- RpsH, Ribosomal protein S8 (COG0096): PCAR_RS04350 (WP_011340417.1, 132 aa)
- RpsI, Ribosomal protein S9 (COG0103): PCAR_RS10500 (WP_011341644.1, 130 aa)
- RpsJ, Ribosomal protein S10 (COG0051): PCAR_RS04280 (WP_011340402.1, 102 aa)
- RpsK, Ribosomal protein S11 (COG0100): PCAR_RS04400 (WP_011340428.1, 131 aa)
- RpsL, Ribosomal protein S12 (COG0048): PCAR_RS04260 (WP_011340398.1, 123 aa)
- RpsM, Ribosomal protein S13 (COG0099): PCAR_RS04395 (WP_011340427.1, 122 aa)
- RpsN, Ribosomal protein S14 (COG0199): PCAR_RS18265 (WP_011340416.1, 61 aa)
- RpsO, Ribosomal protein S15P/S13E (COG0184): PCAR_RS08715 (WP_011341288.1, 88 aa)
- RpsP, Ribosomal protein S16 (COG0228): PCAR_RS12175 (WP_011341978.1, 86 aa)
- RpsQ, Ribosomal protein S17 (COG0186): PCAR_RS04330 (WP_011340412.1, 88 aa)
- RpsR, Ribosomal protein S18 (COG0238): PCAR_RS11010 (WP_011341749.1, 91 aa)
- RpsS, Ribosomal protein S19 (COG0185): PCAR_RS04305 (WP_011340407.1, 91 aa)
- RpsT, Ribosomal protein S20 (COG0268): PCAR_RS07970 (WP_011341145.1, 87 aa)
- RpsU, Ribosomal protein S21 (COG0828): PCAR_RS12330 (WP_011342011.1, 64 aa)
